Iron-sulfur cluster biosynthesis in Acinetobacter venetianus RAG-1 = CIP 110063

Class: Cofactor biosynthesis. Proteins placed by automatic annotation (unreviewed entries).

Member: cysteine desulfurase (EC 2.8.1.7). Genes: iscS (F959_01491, N8YL71)
  (sulfur carrier)-H + L-cysteine = (sulfur carrier)-SH + L-alanine [RHEA:43892]
